Mitochondrial fatty acid beta-oxidation in Galemys pyrenaicus

Class: Lipid metabolism. Proteins placed by automatic annotation (unreviewed entries).

Member: long-chain-acyl-CoA dehydrogenase (EC 1.3.8.8). Genes: J0S82_014158 (A0A8J6AHR2)
  hexanoyl-CoA + oxidized [electron-transfer flavoprotein] + H(+) = (2E)-hexenoyl-CoA + reduced [electron-transfer flavoprotein] [RHEA:43464]
  tetradecanoyl-CoA + oxidized [electron-transfer flavoprotein] + H(+) = (2E)-tetradecenoyl-CoA + reduced [electron-transfer flavoprotein] [RHEA:47316]
  oxidized [electron-transfer flavoprotein] + hexadecanoyl-CoA + H(+) = (2E)-hexadecenoyl-CoA + reduced [electron-transfer flavoprotein] [RHEA:43448]
  dodecanoyl-CoA + oxidized [electron-transfer flavoprotein] + H(+) = (2E)-dodecenoyl-CoA + reduced [electron-transfer flavoprotein] [RHEA:47296]
  decanoyl-CoA + oxidized [electron-transfer flavoprotein] + H(+) = (2E)-decenoyl-CoA + reduced [electron-transfer flavoprotein] [RHEA:48176]
  octanoyl-CoA + oxidized [electron-transfer flavoprotein] + H(+) = (2E)-octenoyl-CoA + reduced [electron-transfer flavoprotein] [RHEA:48180]
  eicosanoyl-CoA + oxidized [electron-transfer flavoprotein] + H(+) = (2E)-eicosenoyl-CoA + reduced [electron-transfer flavoprotein] [RHEA:47236]
  octadecanoyl-CoA + oxidized [electron-transfer flavoprotein] + H(+) = (2E)-octadecenoyl-CoA + reduced [electron-transfer flavoprotein] [RHEA:47240]
  oxidized [electron-transfer flavoprotein] + (9Z)-octadecenoyl-CoA + H(+) = (2E,9Z)-octadecadienoyl-CoA + reduced [electron-transfer flavoprotein] [RHEA:47300]
  a long-chain 2,3-saturated fatty acyl-CoA + oxidized [electron-transfer flavoprotein] + H(+) = a long-chain (2E)-enoyl-CoA + reduced [electron-transfer flavoprotein] [RHEA:17721]
  docosanoyl-CoA + oxidized [electron-transfer flavoprotein] + H(+) = (2E)-docosenoyl-CoA + reduced [electron-transfer flavoprotein] [RHEA:47228]
  (5Z)-tetradecenoyl-CoA + oxidized [electron-transfer flavoprotein] + H(+) = (2E,5Z)-tetradecadienoyl-CoA + reduced [electron-transfer flavoprotein] [RHEA:47448]
  tetracosanoyl-CoA + oxidized [electron-transfer flavoprotein] + H(+) = (2E)-tetracosenoyl-CoA + reduced [electron-transfer flavoprotein] [RHEA:47232]
